Organism: Candida viswanathii. Proteins placed by automatic annotation (unreviewed entries).

Sub-pathway: NAD(+) from nicotinamide D-ribonucleotide
Step 1 of 1: nicotinamide-nucleotide adenylyltransferase (EC 2.7.7.1). Genes: POF1_0 (Cantr_09683, A0A367YCI0), POF1_1 (Cantr_10719, A0A367YE38)
  beta-nicotinamide D-ribonucleotide + ATP + H(+) = diphosphate + NAD(+) [RHEA:21360]

Sub-pathway: nicotinate D-ribonucleotide from nicotinate
Step 1 of 1: nicotinate phosphoribosyltransferase (EC 6.3.4.21). Genes: NPT1 (Cantr_01136, A0A367YIA8)
  5-phospho-alpha-D-ribose 1-diphosphate + nicotinate + ATP + H2O = nicotinate beta-D-ribonucleotide + ADP + phosphate + diphosphate [RHEA:36163]

Sub-pathway: deamido-NAD(+) from nicotinate D-ribonucleotide
Step 1 of 1: nicotinate-nucleotide adenylyltransferase (EC 2.7.7.18); nicotinamide-nucleotide adenylyltransferase (EC 2.7.7.1). Genes: NMA1_1 (Cantr_08811, A0A367YAN2), NMA1_0 (Cantr_01859, A0A367YJT4)
  nicotinate beta-D-ribonucleotide + ATP + H(+) = deamido-NAD(+) + diphosphate [RHEA:22860]
  beta-nicotinamide D-ribonucleotide + ATP + H(+) = diphosphate + NAD(+) [RHEA:21360]

Sub-pathway: NAD(+) from deamido-NAD(+) (L-Gln route)
Step 1 of 1: NAD(+) synthase (glutamine-hydrolyzing) (EC 6.3.5.1). Genes: QNS1_1 (Cantr_03710, A0A367XP65), QNS1_0 (Cantr_03377, A0A367YL54)
  deamido-NAD(+) + L-glutamine + ATP + H2O = L-glutamate + AMP + diphosphate + NAD(+) + H(+) [RHEA:24384]

Sub-pathway: quinolinate from L-kynurenine
Step 1 of 3: kynurenine 3-monooxygenase (EC 1.14.13.9). Genes: BNA4_1 (Cantr_04841, A0A367XLP6), BNA4_0 (Cantr_02232, A0A367YS32)
  L-kynurenine + NADPH + O2 + H(+) = 3-hydroxy-L-kynurenine + NADP(+) + H2O [RHEA:20545]
Step 2 of 3: kynureninase (EC 3.7.1.3). Genes: BNA5_1 (Cantr_10096, A0A367YAT3), BNA5_0 (Cantr_02084, A0A367YKA0)
  3-hydroxy-L-kynurenine + H2O = 3-hydroxyanthranilate + L-alanine + H(+) [RHEA:25143]
  L-kynurenine + H2O = anthranilate + L-alanine + H(+) [RHEA:16813]
Step 3 of 3: 3-hydroxyanthranilate 3,4-dioxygenase (EC 1.13.11.6). Genes: BNA1_0 (Cantr_07622, A0A367Y0W1), BNA1_1 (Cantr_09290, A0A367Y9E3)
  3-hydroxyanthranilate + O2 = (2Z,4Z)-2-amino-3-carboxymuconate 6-semialdehyde [RHEA:17953]

Not placed at a step:
Other members. Genes: BNA6 (Cantr_05771, A0A367XRH9)

Pathway: NAD(+) biosynthesis (cofactor biosynthesis) in Candida viswanathii.
